Organism: Streptomyces antnestii. Proteins placed by automatic annotation (unreviewed entries).

Member: glutathione gamma-glutamate hydrolase (EC 3.4.19.13); gamma-glutamyltransferase (EC 2.3.2.2). Genes: ggt (EOT10_02180, A0A437Q2L5)
  glutathione + H2O = L-cysteinylglycine + L-glutamate [RHEA:28807]
  an S-substituted glutathione + H2O = an S-substituted L-cysteinylglycine + L-glutamate [RHEA:59468]
  an N-terminal (5-L-glutamyl)-[peptide] + an alpha-amino acid = 5-L-glutamyl amino acid + an N-terminal L-alpha-aminoacyl-[peptide] [RHEA:23904]
Member: glutathione gamma-glutamate hydrolase (EC 3.4.19.13); gamma-glutamyltransferase (EC 2.3.2.2). Genes: ggt (EOT10_35145, A0A437P413)
  an S-substituted glutathione + H2O = an S-substituted L-cysteinylglycine + L-glutamate [RHEA:59468]
  glutathione + H2O = L-cysteinylglycine + L-glutamate [RHEA:28807]
  an N-terminal (5-L-glutamyl)-[peptide] + an alpha-amino acid = 5-L-glutamyl amino acid + an N-terminal L-alpha-aminoacyl-[peptide] [RHEA:23904]

Pathway: glutathione metabolism (sulfur metabolism) in Streptomyces antnestii.
